One subsystem of AGORA2 Actinomyces oris T14V, a genome-scale metabolic model of Actinomyces oris T14V, version 2.01: 87 reactions and 8 genes.

1. 3-oxoacyl-[acyl-carrier-protein] synthase (n-C10:0), EC 2.3.1.41
   H+ + Malonyl-[acyl-carrier protein] + Octanoyl-ACP (n-C8:0ACP) => 3-Oxodecanoyl-[acyl-carrier protein] + acyl carrier protein + CO2  (cytosol)
   Genes: unknown gene and Actinomyces_oris_T14V__.RAST.CDS.2189
   MetaNetX MNXR81380

2. 3-oxoacyl-[acyl-carrier-protein] reductase (n-C10:0), EC 1.1.1.100
   3-Oxodecanoyl-[acyl-carrier protein] + H+ + NADPH <=> (R)-3-Hydroxydecanoyl-[acyl-carrier protein] + NADP+  (cytosol)
   Genes: Actinomyces_oris_T14V__.RAST.CDS.2524 or Actinomyces_oris_T14V__.RAST.CDS.808 or Actinomyces_oris_T14V__.RAST.CDS.2038
   MetaNetX MNXR68183

3. 10-methyl-undecanoyl-ACPmalonyl-[acyl-carrier-protein] C-acyltransferase (decarboxylating), EC 2.3.1.41
   10-methyl-undecanoyl-ACP + H+ + Malonyl-[acyl-carrier protein] => 12-methyl-3-oxo-tridecanoyl-ACP + acyl carrier protein + CO2  (cytosol)
   Genes: unknown gene and Actinomyces_oris_T14V__.RAST.CDS.2189
   MetaNetX MNXR47572

4. 12-methyl-3-oxo-tridecanoyl-ACPNADP+ oxidoreductase, EC 1.1.1.100
   12-methyl-3-oxo-tridecanoyl-ACP + H+ + NADPH <=> 12-methyl-3-hydroxy-tridecanoyl-ACP + NADP+  (cytosol)
   Genes: Actinomyces_oris_T14V__.RAST.CDS.2038 or Actinomyces_oris_T14V__.RAST.CDS.808 or Actinomyces_oris_T14V__.RAST.CDS.2524
   MetaNetX MNXR27700

5. 3-oxoacyl-[acyl-carrier-protein] synthase (n-C12:0), EC 2.3.1.41
   Decanoyl-ACP (n-C10:0ACP) + H+ + Malonyl-[acyl-carrier protein] => 3-Oxododecanoyl-[acyl-carrier protein] + acyl carrier protein + CO2  (cytosol)
   Genes: Actinomyces_oris_T14V__.RAST.CDS.2189 and unknown gene
   MetaNetX MNXR81381

6. 3-oxoacyl-[acyl-carrier-protein] reductase (n-C12:0), EC 1.1.1.100
   3-Oxododecanoyl-[acyl-carrier protein] + H+ + NADPH <=> (R)-3-Hydroxydodecanoyl-[acyl-carrier protein] + NADP+  (cytosol)
   Genes: Actinomyces_oris_T14V__.RAST.CDS.2524 or Actinomyces_oris_T14V__.RAST.CDS.808 or Actinomyces_oris_T14V__.RAST.CDS.2038
   MetaNetX MNXR68184

7. 12-methyl-tridecanoyl-ACPmalonyl-[acyl-carrier-protein] C-acyltransferase (decarboxylating), EC 2.3.1.41
   12-methyl-tridecanoyl-ACP + H+ + Malonyl-[acyl-carrier protein] => 14-methyl-3-oxo-pentadecanoyl-ACP + acyl carrier protein + CO2  (cytosol)
   Genes: Actinomyces_oris_T14V__.RAST.CDS.2189 and unknown gene
   MetaNetX MNXR47573

8. 14-methyl-3-oxo-pentadecanoyl-ACPNADP+ oxidoreductase, EC 1.1.1.100
   14-methyl-3-oxo-pentadecanoyl-ACP + H+ + NADPH <=> 14-methyl-3-hydroxy-pentadecanoyl-ACP + NADP+  (cytosol)
   Genes: Actinomyces_oris_T14V__.RAST.CDS.2038 or Actinomyces_oris_T14V__.RAST.CDS.808 or Actinomyces_oris_T14V__.RAST.CDS.2524
   MetaNetX MNXR27704

9. 3-oxoacyl-[acyl-carrier-protein] synthase (n-C14:0), EC 2.3.1.41
   Dodecanoyl-ACP (n-C12:0ACP) + H+ + Malonyl-[acyl-carrier protein] => 3-Oxotetradecanoyl-[acyl-carrier protein] + acyl carrier protein + CO2  (cytosol)
   Genes: Actinomyces_oris_T14V__.RAST.CDS.2189 and unknown gene
   MetaNetX MNXR81382

10. 3-oxoacyl-[acyl-carrier-protein] reductase (n-C14:0), EC 1.1.1.100
   3-Oxotetradecanoyl-[acyl-carrier protein] + H+ + NADPH <=> (R)-3-Hydroxytetradecanoyl-[acyl-carrier protein] + NADP+  (cytosol)
   Genes: Actinomyces_oris_T14V__.RAST.CDS.2038 or Actinomyces_oris_T14V__.RAST.CDS.2524 or Actinomyces_oris_T14V__.RAST.CDS.808
   MetaNetX MNXR68185

11. 3-oxoacyl-[acyl-carrier-protein] synthase (n-C16:0), EC 2.3.1.41
   H+ + Malonyl-[acyl-carrier protein] + Myristoyl-ACP (n-C14:0ACP) => 3-Oxohexadecanoyl-[acyl-carrier protein] + acyl carrier protein + CO2  (cytosol)
   Genes: Actinomyces_oris_T14V__.RAST.CDS.2189 and unknown gene
   MetaNetX MNXR81383

12. 3-oxoacyl-[acyl-carrier-protein] reductase (n-C16:0), EC 1.1.1.100
   3-Oxohexadecanoyl-[acyl-carrier protein] + H+ + NADPH <=> R-3-hydroxypalmitoyl-[acyl-carrier protein] + NADP+  (cytosol)
   Genes: Actinomyces_oris_T14V__.RAST.CDS.2524 or Actinomyces_oris_T14V__.RAST.CDS.808 or Actinomyces_oris_T14V__.RAST.CDS.2038
   MetaNetX MNXR68186

13. 3-oxoacyl-[acyl-carrier-protein] synthase (n-C18:0), EC 2.3.1.41
   H+ + Malonyl-[acyl-carrier protein] + Palmitoyl-ACP (n-C16:0ACP) => 3-Oxooctadecanoyl-[acyl-carrier protein] + acyl carrier protein + CO2  (cytosol)
   Genes: Actinomyces_oris_T14V__.RAST.CDS.2189 and unknown gene
   MetaNetX MNXR79893

14. 3-oxoacyl-[acyl-carrier-protein] reductase (n-C18:0), EC 1.1.1.100
   3-Oxooctadecanoyl-[acyl-carrier protein] + H+ + NADPH <=> (R)-3-Hydroxyoctadecanoyl-[acyl-carrier protein] + NADP+  (cytosol)
   Genes: Actinomyces_oris_T14V__.RAST.CDS.2038 or Actinomyces_oris_T14V__.RAST.CDS.808 or Actinomyces_oris_T14V__.RAST.CDS.2524
   MetaNetX MNXR27735

15. 2-methylpropionyl-ACPmalonyl-[acyl-carrier-protein] C-acyltransferase (decarboxylating), EC 2.3.1.41
   2-methylpropionyl-ACP,isobutyryl-ACP + H+ + Malonyl-[acyl-carrier protein] => 4-methyl-3-oxo-pentanoyl-ACP + acyl carrier protein + CO2  (cytosol)
   Genes: unknown gene and Actinomyces_oris_T14V__.RAST.CDS.2189
   MetaNetX MNXR47568

16. 4-methyl-3-oxo-pentanoyl-ACPNADP+ oxidoreductase, EC 1.1.1.100
   4-methyl-3-oxo-pentanoyl-ACP + H+ + NADPH <=> 4-methyl-3-hydroxy-pentanoyl-ACP + NADP+  (cytosol)
   Genes: Actinomyces_oris_T14V__.RAST.CDS.2038 or Actinomyces_oris_T14V__.RAST.CDS.2524 or Actinomyces_oris_T14V__.RAST.CDS.808
   MetaNetX MNXR27684

17. 3-methylbutanoyl-ACPmalonyl-[acyl-carrier-protein] C-acyltransferase (decarboxylating), EC 2.3.1.41
   3-methylbutanoyl-ACP,isovaleryl-ACP + H+ + Malonyl-[acyl-carrier protein] => 5-methyl-3-oxo-hexanoyl-ACP + acyl carrier protein + CO2  (cytosol)
   Genes: unknown gene and Actinomyces_oris_T14V__.RAST.CDS.2189
   MetaNetX MNXR47561

18. 5-methyl-3-oxo-hexanoyl-ACPNADP+ oxidoreductase, EC 1.1.1.100
   5-methyl-3-oxo-hexanoyl-ACP + H+ + NADPH <=> 5-methyl-3-hydroxy-hexanoyl-ACP + NADP+  (cytosol)
   Genes: Actinomyces_oris_T14V__.RAST.CDS.2524 or Actinomyces_oris_T14V__.RAST.CDS.808 or Actinomyces_oris_T14V__.RAST.CDS.2038
   MetaNetX MNXR27659

19. 5-methyl-3-hydroxy-hexanoyl-ACP hydro-lyase, EC 4.2.1.59
   5-methyl-3-hydroxy-hexanoyl-ACP => 5-methyl-trans-hex-2-enoyl-ACP + H2O  (cytosol)
   MetaNetX MNXR27660

20. 5mthex2eACP[c][e]:nad[c]P+ oxidoreductase (A-specific), EC 1.3.1.10
   5-methyl-trans-hex-2-enoyl-ACP + H+ + NADPH => 5-methyl-hexanoyl-ACP + NADP+  (cytosol)
   MetaNetX MNXR27661

21. 5-methyl-hexanoyl-ACPmalonyl-[acyl-carrier-protein] C-acyltransferase (decarboxylating), EC 2.3.1.41
   5-methyl-hexanoyl-ACP + H+ + Malonyl-[acyl-carrier protein] => 7-methyl-3-oxo-octanoyl-ACP + acyl carrier protein + CO2  (cytosol)
   Genes: Actinomyces_oris_T14V__.RAST.CDS.2189 and unknown gene
   MetaNetX MNXR47562

22. 7-methyl-3-oxo-octanoyl-ACPNADP+ oxidoreductase, EC 1.1.1.100
   7-methyl-3-oxo-octanoyl-ACP + H+ + NADPH <=> 7-methyl-3-hydroxy-octanoyl-ACP + NADP+  (cytosol)
   Genes: Actinomyces_oris_T14V__.RAST.CDS.2524 or Actinomyces_oris_T14V__.RAST.CDS.808 or Actinomyces_oris_T14V__.RAST.CDS.2038
   MetaNetX MNXR27663

23. 7-methyl-3-hydroxy-octanoyl-ACP hydro-lyase, EC 4.2.1.59
   7-methyl-3-hydroxy-octanoyl-ACP => 7-methyl-trans-oct-2-enoyl-ACP + H2O  (cytosol)
   MetaNetX MNXR27664

24. 7mtoct2eACP[c][e]:nad[c]P+ oxidoreductase (A-specific), EC 1.3.1.10
   7-methyl-trans-oct-2-enoyl-ACP + H+ + NADPH => 7-methyl-octanoyl-ACP + NADP+  (cytosol)
   MetaNetX MNXR27665

25. 7-methyl-octanoyl-ACPmalonyl-[acyl-carrier-protein] C-acyltransferase (decarboxylating), EC 2.3.1.41
   7-methyl-octanoyl-ACP + H+ + Malonyl-[acyl-carrier protein] => 9-methyl-3-oxo-decanoyl-ACP + acyl carrier protein + CO2  (cytosol)
   Genes: unknown gene and Actinomyces_oris_T14V__.RAST.CDS.2189
   MetaNetX MNXR47563

26. 9-methyl-3-oxo-decanoyl-ACPNADP+ oxidoreductase, EC 1.1.1.100
   9-methyl-3-oxo-decanoyl-ACP + H+ + NADPH <=> 9-methyl-3-hydroxy-decanoyl-ACP + NADP+  (cytosol)
   Genes: Actinomyces_oris_T14V__.RAST.CDS.2038 or Actinomyces_oris_T14V__.RAST.CDS.2524 or Actinomyces_oris_T14V__.RAST.CDS.808
   MetaNetX MNXR27667

27. 9-methyl-3-hydroxy-decanoyl-ACP hydro-lyase, EC 4.2.1.59
   9-methyl-3-hydroxy-decanoyl-ACP => 9-methyl-trans-dec-2-enoyl-ACP + H2O  (cytosol)
   MetaNetX MNXR27668

28. 9mtdec2eACP[c][e]:nad[c]P+ oxidoreductase (A-specific, EC 1.3.1.10
   9-methyl-trans-dec-2-enoyl-ACP + H+ + NADPH => 9-methyl-decanoyl-ACP + NADP+  (cytosol)
   MetaNetX MNXR27669

29. 9-methyl-decanoyl-ACPmalonyl-[acyl-carrier-protein] C-acyltransferase (decarboxylating), EC 2.3.1.41
   9-methyl-decanoyl-ACP + H+ + Malonyl-[acyl-carrier protein] => 11-methyl-3-oxo-dodecanoyl-ACP + acyl carrier protein + CO2  (cytosol)
   Genes: Actinomyces_oris_T14V__.RAST.CDS.2189 and unknown gene
   MetaNetX MNXR47564

30. 11-methyl-3-oxo-dodecanoyl-ACPNADP+ oxidoreductase, EC 1.1.1.100
   11-methyl-3-oxo-dodecanoyl-ACP + H+ + NADPH <=> 11-methyl-3-hydroxy-dodecanoyl-ACP + NADP+  (cytosol)
   Genes: Actinomyces_oris_T14V__.RAST.CDS.2038 or Actinomyces_oris_T14V__.RAST.CDS.2524 or Actinomyces_oris_T14V__.RAST.CDS.808
   MetaNetX MNXR27671

31. 11-methyl-3-hydroxy-dodecanoyl-ACP hydro-lyase, EC 4.2.1.59
   11-methyl-3-hydroxy-dodecanoyl-ACP => 11-methyl-trans-dodec-2-enoyl-ACP + H2O  (cytosol)
   MetaNetX MNXR27672

32. 11mtddec2eACP[c][e]:nad[c]P+ oxidoreductase (A-specific), EC 1.3.1.10
   11-methyl-trans-dodec-2-enoyl-ACP + H+ + NADPH => 11-methyl-dodecanoyl-ACP + NADP+  (cytosol)
   MetaNetX MNXR27673

33. 11-methyl-dodecanoyl-ACPmalonyl-[acyl-carrier-protein] C-acyltransferase (decarboxylating), EC 2.3.1.41
   11-methyl-dodecanoyl-ACP + H+ + Malonyl-[acyl-carrier protein] => 13-methyl-3-oxo-tetra-decanoyl-ACP + acyl carrier protein + CO2  (cytosol)
   Genes: Actinomyces_oris_T14V__.RAST.CDS.2189 and unknown gene
   MetaNetX MNXR47565

34. 13-methyl-3-oxo-tetra-decanoyl-ACPNADP+ oxidoreductase, EC 1.1.1.100
   13-methyl-3-oxo-tetra-decanoyl-ACP + H+ + NADPH <=> 13-methyl-3-hydroxy-tetra-decanoyl-ACP + NADP+  (cytosol)
   Genes: Actinomyces_oris_T14V__.RAST.CDS.2038 or Actinomyces_oris_T14V__.RAST.CDS.2524 or Actinomyces_oris_T14V__.RAST.CDS.808
   MetaNetX MNXR27675

35. 13-methyl-3-hydroxy-tetra-decanoyl-ACP hydro-lyase, EC 4.2.1.59
   13-methyl-3-hydroxy-tetra-decanoyl-ACP => 13-methyl-trans-tetra-dec-2-enoyl-ACP + H2O  (cytosol)
   MetaNetX MNXR27676

36. 13mtmrs2eACP[c][e]:nad[c]P+ oxidoreductase (A-specific), EC 1.3.1.10
   13-methyl-trans-tetra-dec-2-enoyl-ACP + H+ + NADPH => 13-methyl-tetra-decanoyl-ACP + NADP+  (cytosol)
   MetaNetX MNXR27677

37. 13-methyl-tetra-decanoyl-ACPmalonyl-[acyl-carrier-protein] C-acyltransferase (decarboxylating), EC 2.3.1.41
   13-methyl-tetra-decanoyl-ACP + H+ + Malonyl-[acyl-carrier protein] => 15-methyl-3-oxo-hexa-decanoyl-ACP + acyl carrier protein + CO2  (cytosol)
   Genes: unknown gene and Actinomyces_oris_T14V__.RAST.CDS.2189
   MetaNetX MNXR47566

38. 15-methyl-3-oxo-hexa-decanoyl-ACPNADP+ oxidoreductase, EC 1.1.1.100
   15-methyl-3-oxo-hexa-decanoyl-ACP + H+ + NADPH <=> 15-methyl-3-hydroxy-hexa-decanoyl-ACP + NADP+  (cytosol)
   Genes: Actinomyces_oris_T14V__.RAST.CDS.2038 or Actinomyces_oris_T14V__.RAST.CDS.808 or Actinomyces_oris_T14V__.RAST.CDS.2524
   MetaNetX MNXR27679

39. 15-methyl-3-hydroxy-hexa-decanoyl-ACP hydro-lyase, EC 4.2.1.59
   15-methyl-3-hydroxy-hexa-decanoyl-ACP => 15-methyl-trans-hexa-dec-2-enoyl-ACP + H2O  (cytosol)
   MetaNetX MNXR27680

40. 15mtpalm2eACP[c][e]:nad[c]P+ oxidoreductase (A-specific), EC 1.3.1.10
   15-methyl-trans-hexa-dec-2-enoyl-ACP + H+ + NADPH => 15-methyl-hexa-decanoyl-ACP + NADP+  (cytosol)
   MetaNetX MNXR27681

41. 4-methyl-3-oxo-hexanoyl-ACPmalonyl-[acyl-carrier-protein] C-acyltransferase (decarboxylating), EC 2.3.1.41
   2-methylbutanoyl-ACP,2-methylbutyryl-ACP + H+ + Malonyl-[acyl-carrier protein] => 4-methyl-3-oxo-hexanoyl-ACP + acyl carrier protein + CO2  (cytosol)
   Genes: Actinomyces_oris_T14V__.RAST.CDS.2189 and unknown gene
   MetaNetX MNXR47554

42. 4-methyl-3-oxo-hexanoyl-ACPNADP+ oxidoreductase, EC 1.1.1.100
   4-methyl-3-oxo-hexanoyl-ACP + H+ + NADPH <=> 4-methyl-3-hydroxy-hexanoyl-ACP + NADP+  (cytosol)
   Genes: Actinomyces_oris_T14V__.RAST.CDS.2038 or Actinomyces_oris_T14V__.RAST.CDS.2524 or Actinomyces_oris_T14V__.RAST.CDS.808
   MetaNetX MNXR27634

43. 4-methyl-3-hydroxy-hexanoyl-ACP hydro-lyase, EC 4.2.1.59
   4-methyl-3-hydroxy-hexanoyl-ACP => 4-methyl-trans-hex-2-enoyl-ACP + H2O  (cytosol)
   MetaNetX MNXR27635

44. 4mthex2eACP[c][e]:nad[c]P+ oxidoreductase (A-specific), EC 1.3.1.10
   4-methyl-trans-hex-2-enoyl-ACP + H+ + NADPH => 4-methyl-hexanoyl-ACP + NADP+  (cytosol)
   MetaNetX MNXR27636

45. 4-methyl-hexanoyl-ACPmalonyl-[acyl-carrier-protein] C-acyltransferase (decarboxylating), EC 2.3.1.41
   4-methyl-hexanoyl-ACP + H+ + Malonyl-[acyl-carrier protein] => 6-methyl-3-oxo-octanoyl-ACP + acyl carrier protein + CO2  (cytosol)
   Genes: unknown gene and Actinomyces_oris_T14V__.RAST.CDS.2189
   MetaNetX MNXR47555

46. 6-methyl-3-oxo-octanoyl-ACPNADP+ oxidoreductase, EC 1.1.1.100
   6-methyl-3-oxo-octanoyl-ACP + H+ + NADPH <=> 6-methyl-3-hydroxy-octanoyl-ACP + NADP+  (cytosol)
   Genes: Actinomyces_oris_T14V__.RAST.CDS.808 or Actinomyces_oris_T14V__.RAST.CDS.2524 or Actinomyces_oris_T14V__.RAST.CDS.2038
   MetaNetX MNXR27638

47. 6-methyl-3-hydroxy-octanoyl-ACP hydro-lyase, EC 4.2.1.59
   6-methyl-3-hydroxy-octanoyl-ACP => 6-methyl-trans-oct-2-enoyl-ACP + H2O  (cytosol)
   MetaNetX MNXR27639

48. 6mtoct2eACP[c][e]:nad[c]P+ oxidoreductase (A-specific), EC 1.3.1.10
   6-methyl-trans-oct-2-enoyl-ACP + H+ + NADPH => 6-methyl-octanoyl-ACP + NADP+  (cytosol)
   MetaNetX MNXR27640

49. 6-methyl-octanoyl-ACPmalonyl-[acyl-carrier-protein] C-acyltransferase (decarboxylating), EC 2.3.1.41
   6-methyl-octanoyl-ACP + H+ + Malonyl-[acyl-carrier protein] => 8-methyl-3-oxo-decanoyl-ACP + acyl carrier protein + CO2  (cytosol)
   Genes: Actinomyces_oris_T14V__.RAST.CDS.2189 and unknown gene
   MetaNetX MNXR47556

50. 8-methyl-3-oxo-decanoyl-ACPNADP+ oxidoreductase, EC 1.1.1.100
   8-methyl-3-oxo-decanoyl-ACP + H+ + NADPH <=> 8-methyl-3-hydroxy-decanoyl-ACP + NADP+  (cytosol)
   Genes: Actinomyces_oris_T14V__.RAST.CDS.2038 or Actinomyces_oris_T14V__.RAST.CDS.2524 or Actinomyces_oris_T14V__.RAST.CDS.808
   MetaNetX MNXR27642

51. 8-methyl-3-hydroxy-decanoyl-ACP hydro-lyase, EC 4.2.1.59
   8-methyl-3-hydroxy-decanoyl-ACP => 8-methyl-trans-dec-2-enoyl-ACP + H2O  (cytosol)
   MetaNetX MNXR27643

52. 8mtdec2eACP[c][e]:nad[c]P+ oxidoreductase (A-specific), EC 1.3.1.10
   8-methyl-trans-dec-2-enoyl-ACP + H+ + NADPH => 8-methyl-decanoyl-ACP + NADP+  (cytosol)
   MetaNetX MNXR27644

53. 8-methyl-decanoyl-ACPmalonyl-[acyl-carrier-protein] C-acyltransferase (decarboxylating), EC 2.3.1.41
   8-methyl-decanoyl-ACP + H+ + Malonyl-[acyl-carrier protein] => 10-methyl-3-oxo-dodecanoyl-ACP + acyl carrier protein + CO2  (cytosol)
   Genes: unknown gene and Actinomyces_oris_T14V__.RAST.CDS.2189
   MetaNetX MNXR47557

54. 10-methyl-3-oxo-dodecanoyl-ACPNADP+ oxidoreductase, EC 1.1.1.100
   10-methyl-3-oxo-dodecanoyl-ACP + H+ + NADPH <=> 10-methyl-3-hydroxy-dodecanoyl-ACP + NADP+  (cytosol)
   Genes: Actinomyces_oris_T14V__.RAST.CDS.2038 or Actinomyces_oris_T14V__.RAST.CDS.808 or Actinomyces_oris_T14V__.RAST.CDS.2524
   MetaNetX MNXR27646

55. 10-methyl-3-hydroxy-dodecanoyl-ACP hydro-lyase, EC 4.2.1.59
   10-methyl-3-hydroxy-dodecanoyl-ACP => 10-methyl-trans-dodec-2-enoyl-ACP + H2O  (cytosol)
   MetaNetX MNXR27647

56. 10mtddec2eACP[c][e]:nad[c]P+ oxidoreductase (A-specific), EC 1.3.1.10
   10-methyl-trans-dodec-2-enoyl-ACP + H+ + NADPH => 10-methyl-dodecanoyl-ACP + NADP+  (cytosol)
   MetaNetX MNXR27648

57. 10-methyl-dodecanoyl-ACPmalonyl-[acyl-carrier-protein] C-acyltransferase (decarboxylating), EC 2.3.1.41
   10-methyl-dodecanoyl-ACP + H+ + Malonyl-[acyl-carrier protein] => 12-methyl-3-oxo-tetra-decanoyl-ACP + acyl carrier protein + CO2  (cytosol)
   Genes: Actinomyces_oris_T14V__.RAST.CDS.2189 and unknown gene
   MetaNetX MNXR47558

58. 12-methyl-3-oxo-tetra-decanoyl-ACPNADP+ oxidoreductase, EC 1.1.1.100
   12-methyl-3-oxo-tetra-decanoyl-ACP + H+ + NADPH <=> 12-methyl-3-hydroxy-tetra-decanoyl-ACP + NADP+  (cytosol)
   Genes: Actinomyces_oris_T14V__.RAST.CDS.2038 or Actinomyces_oris_T14V__.RAST.CDS.2524 or Actinomyces_oris_T14V__.RAST.CDS.808
   MetaNetX MNXR27650

59. 12-methyl-3-hydroxy-tetra-decanoyl-ACP hydro-lyase, EC 4.2.1.59
   12-methyl-3-hydroxy-tetra-decanoyl-ACP => 12-methyl-trans-tetra-dec-2-enoyl-ACP + H2O  (cytosol)
   MetaNetX MNXR27651

60. 12mtmrs2eACP[c][e]:nad[c]P+ oxidoreductase (A-specific), EC 1.3.1.10
   12-methyl-trans-tetra-dec-2-enoyl-ACP + H+ + NADPH => 12-methyl-tetra-decanoyl-ACP + NADP+  (cytosol)
   MetaNetX MNXR27652

61. 12-methyl-tetra-decanoyl-ACPmalonyl-[acyl-carrier-protein] C-acyltransferase (decarboxylating), EC 2.3.1.41
   12-methyl-tetra-decanoyl-ACP + H+ + Malonyl-[acyl-carrier protein] => 14-methyl-3-oxo-hexa-decanoyl-ACP + acyl carrier protein + CO2  (cytosol)
   Genes: unknown gene and Actinomyces_oris_T14V__.RAST.CDS.2189
   MetaNetX MNXR47559

62. 14-methyl-3-oxo-hexa-decanoyl-ACPNADP+ oxidoreductase, EC 1.1.1.100
   14-methyl-3-oxo-hexa-decanoyl-ACP + H+ + NADPH <=> 14-methyl-3-hydroxy-hexa-decanoyl-ACP + NADP+  (cytosol)
   Genes: Actinomyces_oris_T14V__.RAST.CDS.2524 or Actinomyces_oris_T14V__.RAST.CDS.808 or Actinomyces_oris_T14V__.RAST.CDS.2038
   MetaNetX MNXR27654

63. 14-methyl-3-hydroxy-hexa-decanoyl-ACP hydro-lyase, EC 4.2.1.59
   14-methyl-3-hydroxy-hexa-decanoyl-ACP => 14-methyl-trans-hexa-dec-2-enoyl-ACP + H2O  (cytosol)
   MetaNetX MNXR27655

64. 14mtpalm2eACP[c][e]:nad[c]P+ oxidoreductase (A-specific), EC 1.3.1.10
   14-methyl-trans-hexa-dec-2-enoyl-ACP + H+ + NADPH => 14-methyl-hexa-decanoyl-ACP + NADP+  (cytosol)
   MetaNetX MNXR27656

65. 4-methyl-pentanoyl-ACPmalonyl-[acyl-carrier-protein] C-acyltransferase (decarboxylating), EC 2.3.1.41
   4-methyl-pentanoyl-ACP + H+ + Malonyl-[acyl-carrier protein] => 6-methyl-3-oxo-heptanoyl-ACP + acyl carrier protein + CO2  (cytosol)
   Genes: unknown gene and Actinomyces_oris_T14V__.RAST.CDS.2189
   MetaNetX MNXR47569

66. 6-methyl-3-oxo-heptanoyl-ACPNADP+ oxidoreductase, EC 1.1.1.100
   6-methyl-3-oxo-heptanoyl-ACP + H+ + NADPH <=> 6-methyl-3-hydroxy-heptanoyl-ACP + NADP+  (cytosol)
   Genes: Actinomyces_oris_T14V__.RAST.CDS.808 or Actinomyces_oris_T14V__.RAST.CDS.2524 or Actinomyces_oris_T14V__.RAST.CDS.2038
   MetaNetX MNXR27688

67. 3-oxoacyl-[acyl-carrier-protein] synthase (n-C6:0), EC 2.3.1.41
   Butyryl-ACP (n-C4:0ACP) + H+ + Malonyl-[acyl-carrier protein] => 3-Oxohexanoyl-[acyl-carrier protein] + acyl carrier protein + CO2  (cytosol)
   Genes: Actinomyces_oris_T14V__.RAST.CDS.2189 and unknown gene
   MetaNetX MNXR81385

68. 3-oxoacyl-[acyl-carrier-protein] reductase (n-C6:0), EC 1.1.1.100
   3-Oxohexanoyl-[acyl-carrier protein] + H+ + NADPH <=> (R)-3-Hydroxyhexanoyl-[acyl-carrier protein] + NADP+  (cytosol)
   Genes: Actinomyces_oris_T14V__.RAST.CDS.808 or Actinomyces_oris_T14V__.RAST.CDS.2524 or Actinomyces_oris_T14V__.RAST.CDS.2038
   MetaNetX MNXR68190

69. 6-methyl-heptanoyl-ACPmalonyl-[acyl-carrier-protein] C-acyltransferase (decarboxylating), EC 2.3.1.41
   6-methyl-heptanoyl-ACP + H+ + Malonyl-[acyl-carrier protein] => 8-methyl-3-oxo-nonanoyl-ACP + acyl carrier protein + CO2  (cytosol)
   Genes: unknown gene and Actinomyces_oris_T14V__.RAST.CDS.2189
   MetaNetX MNXR47570

70. 8-methyl-3-oxo-nonanoyl-ACPNADP+ oxidoreductase, EC 1.1.1.100
   8-methyl-3-oxo-nonanoyl-ACP + H+ + NADPH <=> 8-methyl-3-hydroxy-nonanoyl-ACP + NADP+  (cytosol)
   Genes: Actinomyces_oris_T14V__.RAST.CDS.808 or Actinomyces_oris_T14V__.RAST.CDS.2524 or Actinomyces_oris_T14V__.RAST.CDS.2038
   MetaNetX MNXR27692

71. 3-oxoacyl-[acyl-carrier-protein] synthase (n-C8:0), EC 2.3.1.41
   H+ + Hexanoyl-ACP (n-C6:0ACP) + Malonyl-[acyl-carrier protein] => 3-Oxooctanoyl-[acyl-carrier protein] + acyl carrier protein + CO2  (cytosol)
   Genes: Actinomyces_oris_T14V__.RAST.CDS.2189 and unknown gene
   MetaNetX MNXR81386

72. 3-oxoacyl-[acyl-carrier-protein] reductase (n-C8:0), EC 1.1.1.100
   3-Oxooctanoyl-[acyl-carrier protein] + H+ + NADPH <=> (R)-3-Hydroxyoctanoyl-[acyl-carrier protein] + NADP+  (cytosol)
   Genes: Actinomyces_oris_T14V__.RAST.CDS.2038 or Actinomyces_oris_T14V__.RAST.CDS.2524 or Actinomyces_oris_T14V__.RAST.CDS.808
   MetaNetX MNXR68191

73. 8-methyl-nonanoyl-ACPmalonyl-[acyl-carrier-protein] C-acyltransferase (decarboxylating), EC 2.3.1.41
   8-methyl-nonanoyl-ACP + H+ + Malonyl-[acyl-carrier protein] => 10-methyl-3-oxo-undecanoyl-ACP + acyl carrier protein + CO2  (cytosol)
   Genes: unknown gene and Actinomyces_oris_T14V__.RAST.CDS.2189
   MetaNetX MNXR47571

74. 10-methyl-3-oxo-undecanoyl-ACPNADP+ oxidoreductase, EC 1.1.1.100
   10-methyl-3-oxo-undecanoyl-ACP + H+ + NADPH <=> 10-methyl-3-hydroxy-undecanoyl-ACP + NADP+  (cytosol)
   Genes: Actinomyces_oris_T14V__.RAST.CDS.2038 or Actinomyces_oris_T14V__.RAST.CDS.808 or Actinomyces_oris_T14V__.RAST.CDS.2524
   MetaNetX MNXR27696

75. Fatty-Acid- Coenzyme A Ligase (Tetradecanoate), EC 6.2.1.3
   ATP + CoA + tetradecanoate (n-C14:0) => AMP + Diphosphate + Tetradecanoyl-CoA (n-C14:0CoA)  (cytosol)
   Genes: Actinomyces_oris_T14V__.RAST.CDS.1913 or Actinomyces_oris_T14V__.RAST.CDS.2045 or Actinomyces_oris_T14V__.RAST.CDS.2044 or Actinomyces_oris_T14V__.RAST.CDS.1914

76. C160 Fatty Acid Activation, EC 6.2.1.3
   ATP + CoA + Hexadecanoate (n-C16:0) => AMP + Palmitoyl-CoA (n-C16:0CoA) + Diphosphate  (cytosol)
   Genes: Actinomyces_oris_T14V__.RAST.CDS.1913 or Actinomyces_oris_T14V__.RAST.CDS.2045 or Actinomyces_oris_T14V__.RAST.CDS.2044 or Actinomyces_oris_T14V__.RAST.CDS.1914

77. Fatty-Acid- Coenzyme A Ligase (Hexadecenoate)
   ATP + CoA + Hexadecenoate (n-C16:1) <=> AMP + Hexadecenoyl-CoA (n-C16:1CoA) + Diphosphate  (cytosol)
   Genes: Actinomyces_oris_T14V__.RAST.CDS.1914 or Actinomyces_oris_T14V__.RAST.CDS.1913 or Actinomyces_oris_T14V__.RAST.CDS.2045 or Actinomyces_oris_T14V__.RAST.CDS.2044
   MetaNetX MNXR99156

78. C180 Fatty Acid Activation, EC 6.2.1.3
   ATP + CoA + octadecanoate (n-C18:0) => AMP + Diphosphate + Stearoyl-CoA (n-C18:0CoA)  (cytosol)
   Genes: Actinomyces_oris_T14V__.RAST.CDS.1913 or Actinomyces_oris_T14V__.RAST.CDS.2044 or Actinomyces_oris_T14V__.RAST.CDS.2045 or Actinomyces_oris_T14V__.RAST.CDS.1914

79. C181 Fatty Acid Activation, EC 6.2.1.3
   ATP + CoA + octadecenoate (n-C18:1) => AMP + Octadecenoyl-CoA (n-C18:1CoA) + Diphosphate  (cytosol)
   Genes: Actinomyces_oris_T14V__.RAST.CDS.1913 or Actinomyces_oris_T14V__.RAST.CDS.2044 or Actinomyces_oris_T14V__.RAST.CDS.2045 or Actinomyces_oris_T14V__.RAST.CDS.1914

80. fatty-acid--CoA ligase (ANTEISO15), EC 6.2.1.3
   ATP + CoA + Fatty acid (Anteiso-C15:0) <=> fa4coa,Anteiso-C15:0 CoA Anteisopentadecanoyl-CoA + AMP + Diphosphate  (cytosol)
   Genes: Actinomyces_oris_T14V__.RAST.CDS.2045 or Actinomyces_oris_T14V__.RAST.CDS.2044 or Actinomyces_oris_T14V__.RAST.CDS.1913 or Actinomyces_oris_T14V__.RAST.CDS.1914
   MetaNetX MNXR27602

81. fatty-acid--CoA ligase (ANTEISO17), EC 6.2.1.3
   ATP + CoA + Fatty acid (Anteiso-C17:0) <=> fa12coa,Anteiso-C17:0 CoA Anteisoheptadecanoyl-CoA + AMP + Diphosphate  (cytosol)
   Genes: Actinomyces_oris_T14V__.RAST.CDS.1913 or Actinomyces_oris_T14V__.RAST.CDS.2044 or Actinomyces_oris_T14V__.RAST.CDS.2045 or Actinomyces_oris_T14V__.RAST.CDS.1914
   MetaNetX MNXR27605

82. fatty-acid--CoA ligase (ISO14), EC 6.2.1.3
   ATP + CoA + Fatty acid (Iso-C14:0) <=> AMP + fa1coa,Iso-C14:0 CoA Isotetradecanoyl-CoA + Diphosphate  (cytosol)
   Genes: Actinomyces_oris_T14V__.RAST.CDS.2045 or Actinomyces_oris_T14V__.RAST.CDS.2044 or Actinomyces_oris_T14V__.RAST.CDS.1913 or Actinomyces_oris_T14V__.RAST.CDS.1914
   MetaNetX MNXR27601

83. fatty-acid--CoA ligase (ISO15), EC 6.2.1.3
   ATP + CoA + Fatty acid (Iso-C15:0) <=> AMP + fa3coa,Iso-C15:0 CoA Isopentadecanoyl-CoA + Diphosphate  (cytosol)
   Genes: Actinomyces_oris_T14V__.RAST.CDS.1914 or Actinomyces_oris_T14V__.RAST.CDS.2044 or Actinomyces_oris_T14V__.RAST.CDS.2045 or Actinomyces_oris_T14V__.RAST.CDS.1913
   MetaNetX MNXR27603

84. fatty-acid--CoA ligase (ISO16), EC 6.2.1.3
   ATP + CoA + Fatty acid (iso-C16:0) <=> AMP + fa6coa,Iso-C16:0 CoA Isohexadecanoyl-CoA + Diphosphate  (cytosol)
   Genes: Actinomyces_oris_T14V__.RAST.CDS.1914 or Actinomyces_oris_T14V__.RAST.CDS.1913 or Actinomyces_oris_T14V__.RAST.CDS.2044 or Actinomyces_oris_T14V__.RAST.CDS.2045
   MetaNetX MNXR27604

85. fatty-acid--CoA ligase (ISO17), EC 6.2.1.3
   ATP + CoA + Fatty acid (Iso-C17:0) <=> AMP + fa11coa, Iso-C17:0 CoA Isoheptadecanoyl-CoA + Diphosphate  (cytosol)
   Genes: Actinomyces_oris_T14V__.RAST.CDS.2044 or Actinomyces_oris_T14V__.RAST.CDS.2045 or Actinomyces_oris_T14V__.RAST.CDS.1913 or Actinomyces_oris_T14V__.RAST.CDS.1914
   MetaNetX MNXR27606

86. beta-ketoacyl-ACP synthase, EC 2.3.1.41
   Acetyl-ACP + H+ + Malonyl-[acyl-carrier protein] => acyl carrier protein + Acetoacetyl-ACP + CO2  (cytosol)
   Genes: Actinomyces_oris_T14V__.RAST.CDS.2189 and unknown gene
   MetaNetX MNXR83172

87. 3-oxoacyl-[acyl-carrier-protein] reductase (n-C4:0), EC 1.1.1.100
   Acetoacetyl-ACP + H+ + NADPH <=> (3R)-3-Hydroxyacyl-[acyl-carrier protein] + NADP+  (cytosol)
   Genes: Actinomyces_oris_T14V__.RAST.CDS.808 or Actinomyces_oris_T14V__.RAST.CDS.2524 or Actinomyces_oris_T14V__.RAST.CDS.2038
   MetaNetX MNXR74285

Subsystem: Fatty acid synthesis